Purine metabolism - Sporothrix schenckii
KEGG pathway ssck00230
Organism: Sporothrix schenckii (Eukaryotes > Fungi > Ascomycetes > Sordariomycetes)
Genes are placed on KEGG's reference pathway by orthology. The organism may not use every step.
Class: Metabolism > Nucleotide metabolism

[De novo purine biosynthesis, PRPP + glutamine => IMP (module M00048, complete in this genome)]
(1) 5-Phospho-alpha-D-ribose 1-diphosphate + L-Glutamine => 5-Phosphoribosylamine. 5-Phosphoribosylamine + Diphosphate + L-Glutamate <=> L-Glutamine + 5-Phospho-alpha-D-ribose 1-diphosphate + H2O (R01072, EC 2.4.2.14). Catalysed by amidophosphoribosyltransferase: SPSK_08721.
(2) 5-Phosphoribosylamine => 5'-Phosphoribosylglycinamide. ATP + 5-Phosphoribosylamine + Glycine <=> ADP + Orthophosphate + 5'-Phosphoribosylglycinamide (R04144, EC 6.3.4.13). Catalysed by phosphoribosylamine--glycine ligase / phosphoribosylformylglycinamidine cyclo-ligase: SPSK_02255.
(3) 5'-Phosphoribosylglycinamide => 5'-Phosphoribosyl-N-formylglycinamide. 10-Formyltetrahydrofolate + 5'-Phosphoribosylglycinamide <=> Tetrahydrofolate + 5'-Phosphoribosyl-N-formylglycinamide (R04325, EC 2.1.2.2). Catalysed by phosphoribosylglycinamide formyltransferase: SPSK_09795.
(4) 5'-Phosphoribosyl-N-formylglycinamide => 2-(Formamido)-N1-(5'-phosphoribosyl)acetamidine. ATP + 5'-Phosphoribosyl-N-formylglycinamide + L-Glutamine + H2O <=> ADP + Orthophosphate + 2-(Formamido)-N1-(5'-phosphoribosyl)acetamidine + L-Glutamate (R04463, EC 6.3.5.3). Catalysed by phosphoribosylformylglycinamidine synthase: SPSK_04828.
(5) 2-(Formamido)-N1-(5'-phosphoribosyl)acetamidine => Aminoimidazole ribotide. ATP + 2-(Formamido)-N1-(5'-phosphoribosyl)acetamidine <=> ADP + Orthophosphate + Aminoimidazole ribotide (R04208, EC 6.3.3.1). Catalysed by phosphoribosylamine--glycine ligase / phosphoribosylformylglycinamidine cyclo-ligase: SPSK_02255.
(6) Aminoimidazole ribotide => 5-Carboxyamino-1-(5-phospho-D-ribosyl)imidazole. Reaction R07404. No gene is listed for this step.
(7) 5-Carboxyamino-1-(5-phospho-D-ribosyl)imidazole <=> 1-(5-Phospho-D-ribosyl)-5-amino-4-imidazolecarboxylate. Reaction R07405. No gene is listed for this step.
  Alternative to steps 6-7: Aminoimidazole ribotide <=> 1-(5-Phospho-D-ribosyl)-5-amino-4-imidazolecarboxylate. 1-(5-Phospho-D-ribosyl)-5-amino-4-imidazolecarboxylate <=> Aminoimidazole ribotide + CO2 (R04209, EC 4.1.1.21). Catalysed by phosphoribosylaminoimidazole carboxylase: SPSK_07276.
(8) 1-(5-Phospho-D-ribosyl)-5-amino-4-imidazolecarboxylate <=> 1-(5'-Phosphoribosyl)-5-amino-4-(N-succinocarboxamide)-imidazole. ATP + 1-(5-Phospho-D-ribosyl)-5-amino-4-imidazolecarboxylate + L-Aspartate <=> ADP + Orthophosphate + 1-(5'-Phosphoribosyl)-5-amino-4-(N-succinocarboxamide)-imidazole (R04591, EC 6.3.2.6). Catalysed by phosphoribosylaminoimidazole-succinocarboxamide synthase: SPSK_03508.
(9) 1-(5'-Phosphoribosyl)-5-amino-4-(N-succinocarboxamide)-imidazole <=> 1-(5'-Phosphoribosyl)-5-amino-4-imidazolecarboxamide. 1-(5'-Phosphoribosyl)-5-amino-4-(N-succinocarboxamide)-imidazole <=> Fumarate + 1-(5'-Phosphoribosyl)-5-amino-4-imidazolecarboxamide (R04559, EC 4.3.2.2). Catalysed by adenylosuccinate lyase: SPSK_07243.
(10) 1-(5'-Phosphoribosyl)-5-amino-4-imidazolecarboxamide => 1-(5'-Phosphoribosyl)-5-formamido-4-imidazolecarboxamide. 10-Formyltetrahydrofolate + 1-(5'-Phosphoribosyl)-5-amino-4-imidazolecarboxamide <=> Tetrahydrofolate + 1-(5'-Phosphoribosyl)-5-formamido-4-imidazolecarboxamide (R04560, EC 2.1.2.3). Catalysed by phosphoribosylaminoimidazolecarboxamide formyltransferase / IMP cyclohydrolase: SPSK_08790.
(11) 1-(5'-Phosphoribosyl)-5-formamido-4-imidazolecarboxamide <=> IMP. IMP + H2O <=> 1-(5'-Phosphoribosyl)-5-formamido-4-imidazolecarboxamide (R01127, EC 3.5.4.10). Catalysed by phosphoribosylaminoimidazolecarboxamide formyltransferase / IMP cyclohydrolase: SPSK_08790.

[Adenine ribonucleotide biosynthesis, IMP => ADP,ATP (module M00049, complete in this genome)]
(1) IMP => N6-(1,2-Dicarboxyethyl)-AMP. GTP + IMP + L-Aspartate <=> GDP + Orthophosphate + N6-(1,2-Dicarboxyethyl)-AMP (R01135, EC 6.3.4.4). Catalysed by adenylosuccinate synthase: SPSK_08779.
(2) N6-(1,2-Dicarboxyethyl)-AMP => AMP. N6-(1,2-Dicarboxyethyl)-AMP <=> Fumarate + AMP (R01083, EC 4.3.2.2). Catalysed by adenylosuccinate lyase: SPSK_07243.
(3) AMP <=> ADP. ATP + AMP <=> 2 ADP (R00127, EC 2.7.4.3). Catalysed by adenylate kinase: SPSK_00302; adenylate kinase: SPSK_05558. Alternatively: Nucleoside triphosphate + AMP <=> NDP + ADP (R00333, EC 2.7.4.10). Catalysed by nucleoside-triphosphate--adenylate kinase: SPSK_05456.
(4) ADP <=> ATP. ATP + NDP <=> ADP + Nucleoside triphosphate (R00331, EC 2.7.4.6). Catalysed by nucleoside-diphosphate kinase: SPSK_09346.

[Guanine ribonucleotide biosynthesis, IMP => GDP,GTP (module M00050, complete in this genome)]
(1) IMP => Xanthosine 5'-phosphate. IMP + NAD+ + H2O <=> Xanthosine 5'-phosphate + NADH + H+ (R01130, EC 1.1.1.205). Catalysed by IMP dehydrogenase: SPSK_04109.
(2) Xanthosine 5'-phosphate => GMP. ATP + Xanthosine 5'-phosphate + Ammonia <=> AMP + Diphosphate + GMP (R01230, EC 6.3.5.2). Catalysed by GMP synthase (glutamine-hydrolysing): SPSK_01074. Alternatively: ATP + Xanthosine 5'-phosphate + L-Glutamine + H2O <=> AMP + Diphosphate + GMP + L-Glutamate (R01231, EC 6.3.5.2). Catalysed by GMP synthase (glutamine-hydrolysing): SPSK_01074.
(3) GMP <=> GDP. ATP + GMP <=> ADP + GDP (R00332, EC 2.7.4.8). Catalysed by guanylate kinase: SPSK_02829, SPSK_01252, SPSK_05586.
(4) GDP <=> GTP. ATP + GDP <=> ADP + GTP (R00330, EC 2.7.4.6). Catalysed by nucleoside-diphosphate kinase: SPSK_09346.

[Deoxyribonucleotide biosynthesis, ADP/GDP/CDP/UDP => dATP/dGTP/dCTP/dUTP (module M00053, complete in this genome)]
(1) ADP => dADP. dADP + Thioredoxin disulfide + H2O <=> Thioredoxin + ADP (R02017, EC 1.17.4.1). Catalysed by ribonucleoside-diphosphate reductase subunit M1: SPSK_03956; ribonucleoside-diphosphate reductase subunit M2: SPSK_02467.
(2) dADP <=> dATP. ATP + dADP <=> ADP + dATP (R01137, EC 2.7.4.6). Catalysed by nucleoside-diphosphate kinase: SPSK_09346.
(3) New starting compound: GDP => dGDP. dGDP + Thioredoxin disulfide + H2O <=> GDP + Thioredoxin (R02019, EC 1.17.4.1). Catalysed by ribonucleoside-diphosphate reductase subunit M1: SPSK_03956; ribonucleoside-diphosphate reductase subunit M2: SPSK_02467.
(4) dGDP <=> dGTP. ATP + dGDP <=> ADP + dGTP (R01857, EC 2.7.4.6). Catalysed by nucleoside-diphosphate kinase: SPSK_09346.
(5) New starting compound: CDP => dCDP. dCDP + Thioredoxin disulfide + H2O <=> Thioredoxin + CDP (R02024, EC 1.17.4.1). Catalysed by ribonucleoside-diphosphate reductase subunit M1: SPSK_03956; ribonucleoside-diphosphate reductase subunit M2: SPSK_02467.
(6) dCDP => dCTP. ATP + dCDP <=> ADP + dCTP (R02326, EC 2.7.4.6). Catalysed by nucleoside-diphosphate kinase: SPSK_09346.
(7) New starting compound: UDP => dUDP. dUDP + Thioredoxin disulfide + H2O <=> Thioredoxin + UDP (R02018, EC 1.17.4.1). Catalysed by ribonucleoside-diphosphate reductase subunit M1: SPSK_03956; ribonucleoside-diphosphate reductase subunit M2: SPSK_02467.
(8) dUDP => dUTP. ATP + dUDP <=> ADP + dUTP (R02331, EC 2.7.4.6). Catalysed by nucleoside-diphosphate kinase: SPSK_09346.

[Adenine ribonucleotide degradation, AMP => Urate (module M00958, partly present)]
(1) AMP => IMP. AMP + H2O <=> IMP + Ammonia (R00181, EC 3.5.4.6). Catalysed by AMP deaminase: SPSK_01416.
(2) IMP => Inosine. IMP + H2O <=> Inosine + Orthophosphate (R01126, EC 3.1.3.5, 3.1.3.99, 3.1.3.-). Catalysed by 5'/3'-nucleotidase: SPSK_07579; IMP and pyridine-specific 5'-nucleotidase: SPSK_06243.
(3) From the substrate of step 1: AMP => Adenosine. AMP + H2O <=> Adenosine + Orthophosphate (R00183, EC 3.1.3.5). Catalysed by 5'/3'-nucleotidase: SPSK_07579.
(4) Adenosine => Inosine. Adenosine + H2O <=> Inosine + Ammonia (R01560, EC 3.5.4.4). Catalysed by adenosine deaminase CECR1: SPSK_01515, SPSK_05110.
(5) Inosine <=> Hypoxanthine. Reaction R01863. No gene is listed for this step.
(6) Hypoxanthine => Xanthine. Hypoxanthine + NAD+ + H2O <=> Xanthine + NADH + H+ (R01768, EC 1.17.1.4). Catalysed by xanthine dehydrogenase/oxidase: SPSK_00201. Alternatively: Hypoxanthine + Oxygen + H2O <=> Xanthine + Hydrogen peroxide (R01769, EC 1.17.3.2). Catalysed by xanthine dehydrogenase/oxidase: SPSK_00201.
(7) Xanthine => Urate. Xanthine + NAD+ + H2O <=> Urate + NADH + H+ (R02103, EC 1.17.1.4). Catalysed by xanthine dehydrogenase/oxidase: SPSK_00201. Alternatively: Xanthine + H2O + Oxygen <=> Urate + Hydrogen peroxide (R02107, EC 1.17.3.2). Catalysed by xanthine dehydrogenase/oxidase: SPSK_00201.

[Purine degradation, xanthine => urea (module M00546, partly present)]
(1) Xanthine => Urate. Reaction R02103 (SPSK_00201), as in step 7 of module M00958. Alternatively: Reaction R02107 (SPSK_00201), as in step 7 of module M00958.
(2) Urate => 5-Hydroxyisourate. Urate + Oxygen + H2O <=> 5-Hydroxyisourate + Hydrogen peroxide (R02106, EC 1.7.3.3). Catalysed by urate oxidase: SPSK_07787.
(3) 5-Hydroxyisourate => 5-Hydroxy-2-oxo-4-ureido-2,5-dihydro-1H-imidazole-5-carboxylate. 5-Hydroxyisourate + H2O <=> 5-Hydroxy-2-oxo-4-ureido-2,5-dihydro-1H-imidazole-5-carboxylate (R06601, EC 3.5.2.17). Catalysed by 5-hydroxyisourate hydrolase: SPSK_06656.
(4) 5-Hydroxy-2-oxo-4-ureido-2,5-dihydro-1H-imidazole-5-carboxylate => (S)-Allantoin. Reaction R06604. No gene is listed for this step.
(5) (S)-Allantoin <=> Allantoate. (S)-Allantoin + H2O <=> Allantoate (R02425, EC 3.5.2.5). Catalysed by allantoinase: SPSK_04133.
(6) Allantoate <=> Urea. Allantoate + H2O <=> (S)-Ureidoglycolate + Urea (R02422, EC 3.5.3.4). Catalysed by allantoicase: SPSK_01784.

[Guanine ribonucleotide degradation, GMP => Urate (module M00959, partly present)]
(1) GMP => Guanosine. GMP + H2O <=> Guanosine + Orthophosphate (R01227, EC 3.1.3.5). Catalysed by 5'/3'-nucleotidase: SPSK_07579.
(2) Guanosine <=> Guanine. Reaction R02147. No gene is listed for this step.
(3) Guanine => Xanthine. Guanine + H2O <=> Xanthine + Ammonia (R01676, EC 3.5.4.3). Catalysed by guanine deaminase: SPSK_05196.
(4) Xanthine => Urate. Reaction R02103 (SPSK_00201), as in step 7 of module M00958. Alternatively: Reaction R02107 (SPSK_00201), as in step 7 of module M00958.

[Further reactions]
  D-Ribose 5-phosphate => 5-Phospho-alpha-D-ribose 1-diphosphate. ATP + D-Ribose 5-phosphate <=> AMP + 5-Phospho-alpha-D-ribose 1-diphosphate (R01049, EC 2.7.6.1). Catalysed by ribose-phosphate pyrophosphokinase: SPSK_09028, SPSK_01711, SPSK_04303.
  1-(5'-Phosphoribosyl)-5-amino-4-imidazolecarboxamide <=> 5-Amino-4-imidazolecarboxyamide. 1-(5'-Phosphoribosyl)-5-amino-4-imidazolecarboxamide + Diphosphate <=> 5-Amino-4-imidazolecarboxyamide + 5-Phospho-alpha-D-ribose 1-diphosphate (R04378, EC 2.4.2.7). Catalysed by adenine phosphoribosyltransferase: SPSK_00872.
  Adenine => Hypoxanthine. Adenine + H2O <=> Hypoxanthine + Ammonia (R01244, EC 3.5.4.2). Catalysed by adenine deaminase: SPSK_04337.
  dAMP <=> dADP. ATP + dAMP <=> ADP + dADP (R01547, EC 2.7.4.3). Catalysed by adenylate kinase: SPSK_00302; adenylate kinase: SPSK_05558.
  dAMP <=> Deoxyadenosine. dAMP + H2O <=> Deoxyadenosine + Orthophosphate (R02088, EC 3.1.3.5, 3.1.3.89). Catalysed by 5'/3'-nucleotidase: SPSK_07579; 5'-deoxynucleotidase: SPSK_05481, SPSK_03504.
  Deoxyadenosine => Deoxyinosine. Deoxyadenosine + H2O <=> Deoxyinosine + Ammonia (R02556, EC 3.5.4.4). Catalysed by adenosine deaminase CECR1: SPSK_01515, SPSK_05110.
  Adenine => 8-Hydroxyadenine. Adenine + NAD+ + H2O <=> 8-Hydroxyadenine + NADH + H+ (R12987, EC 1.17.1.4). Catalysed by xanthine dehydrogenase/oxidase: SPSK_00201.
  8-Hydroxyadenine => 2,8-Dihydroxyadenine. 8-Hydroxyadenine + NAD+ + H2O <=> 2,8-Dihydroxyadenine + NADH + H+ (R12988, EC 1.17.1.4). Catalysed by xanthine dehydrogenase/oxidase: SPSK_00201.
  8-Hydroxyadenine => 2,8-Dihydroxyadenine. 8-Hydroxyadenine + H2O + Oxygen <=> 2,8-Dihydroxyadenine + Hydrogen peroxide (R12990, EC 1.17.3.2). Catalysed by xanthine dehydrogenase/oxidase: SPSK_00201.
  Adenine => 8-Hydroxyadenine. Adenine + H2O + Oxygen <=> 8-Hydroxyadenine + Hydrogen peroxide (R12989, EC 1.17.3.2). Catalysed by xanthine dehydrogenase/oxidase: SPSK_00201.
  AMP <=> Adenine. AMP + Diphosphate <=> Adenine + 5-Phospho-alpha-D-ribose 1-diphosphate (R00190, EC 2.4.2.7). Catalysed by adenine phosphoribosyltransferase: SPSK_00872.
  Adenosine <=> AMP. ATP + Adenosine <=> ADP + AMP (R00185, EC 2.7.1.20). Catalysed by adenosine kinase: SPSK_06388.
  Xanthosine 5'-phosphate => Xanthosine. Xanthosine 5'-phosphate + H2O <=> Xanthosine + Orthophosphate (R02719, EC 3.1.3.5). Catalysed by 5'/3'-nucleotidase: SPSK_07579.
  (S)-Ureidoglycolate <=> Urea + Glyoxylate. (S)-Ureidoglycolate <=> Glyoxylate + Urea (R00776, EC 4.3.2.3). Catalysed by ureidoglycolate lyase: SPSK_09749.
  Urea => HCO3- + Ammonia. Urea + 2 H2O <=> HCO3- + 2 Ammonia (R13420, EC 3.5.1.5). Catalysed by urease: SPSK_00695.
  ADP => AMP. ADP + H2O <=> AMP + Orthophosphate (R00122, EC 3.6.1.5). Catalysed by Golgi apyrase: SPSK_07107.
  ADP => P1,P4-Bis(5'-adenosyl)tetraphosphate. ADP + ATP <=> Orthophosphate + P1,P4-Bis(5'-adenosyl)tetraphosphate (R00126, EC 2.7.7.53). Catalysed by sulfate adenylyltransferase (ADP) / ATP adenylyltransferase: SPSK_01191.
  ATP => ADP. ATP + H2O <=> ADP + Orthophosphate (R00086, EC 3.6.1.5). Catalysed by Golgi apyrase: SPSK_07107.
  ATP => 3',5'-Cyclic AMP. ATP <=> 3',5'-Cyclic AMP + Diphosphate (R00089, EC 4.6.1.1). Catalysed by adenylate cyclase: SPSK_08260.
  GDP => GMP. GDP + H2O <=> GMP + Orthophosphate (R00328, EC 3.6.1.5). Catalysed by Golgi apyrase: SPSK_07107.
  dGTP => dGMP. dGTP + H2O <=> dGMP + Diphosphate (R01855, EC 3.6.1.-). Catalysed by XTP/dITP diphosphohydrolase: SPSK_05570.
  dGMP <=> Deoxyguanosine. dGMP + H2O <=> Deoxyguanosine + Orthophosphate (R01968, EC 3.1.3.5, 3.1.3.89). Catalysed by 5'/3'-nucleotidase: SPSK_07579; 5'-deoxynucleotidase: SPSK_05481, SPSK_03504.
  dGMP <=> dGDP. ATP + dGMP <=> ADP + dGDP (R02090, EC 2.7.4.8). Catalysed by guanylate kinase: SPSK_02829, SPSK_01252, SPSK_05586.
  N6-Succino-2-amino-2'-deoxyadenylate => dZMP. N6-Succino-2-amino-2'-deoxyadenylate <=> dZMP + Fumarate (R12851, EC 4.3.2.2). Catalysed by adenylosuccinate lyase: SPSK_07243.
  dZMP => dZDP. dZMP + ATP <=> dZDP + ADP (R12852, EC 2.7.4.8). Catalysed by guanylate kinase: SPSK_02829, SPSK_01252, SPSK_05586.
  dZDP => dZTP. dZDP + ATP <=> dZTP + ADP (R12853, EC 2.7.4.6). Catalysed by nucleoside-diphosphate kinase: SPSK_09346.
  GTP => GDP. GTP + H2O <=> GDP + Orthophosphate (R00335, EC 3.6.1.5). Catalysed by Golgi apyrase: SPSK_07107.
  Guanosine 3'-diphosphate 5'-triphosphate <=> Guanosine 3',5'-bis(diphosphate). Guanosine 3'-diphosphate 5'-triphosphate + H2O <=> Guanosine 3',5'-bis(diphosphate) + Orthophosphate (R03409, EC 3.6.1.11). Catalysed by exopolyphosphatase: SPSK_09253.
  GTP => 3',5'-Cyclic GMP. GTP <=> 3',5'-Cyclic GMP + Diphosphate (R00434, EC 4.6.1.1). Catalysed by adenylate cyclase: SPSK_08260.
  P1,P3-Bis(5'-adenosyl) triphosphate => ADP. P1,P3-Bis(5'-adenosyl) triphosphate + H2O <=> ADP + AMP (R00187, EC 3.6.1.29). Catalysed by bis(5'-adenosyl)-triphosphatase: SPSK_03556.
  ITP => IDP. ITP + H2O <=> IDP + Orthophosphate (R00719, EC 3.6.1.5). Catalysed by Golgi apyrase: SPSK_07107.
  IDP <=> ITP. ATP + IDP <=> ADP + ITP (R00722, EC 2.7.4.6). Catalysed by nucleoside-diphosphate kinase: SPSK_09346.
  ITP => IMP. ITP + H2O <=> IMP + Diphosphate (R00720, EC 3.6.1.66). Catalysed by XTP/dITP diphosphohydrolase: SPSK_05570.
  IDP => IMP. IDP + H2O <=> IMP + Orthophosphate (R00961, EC 3.6.1.5). Catalysed by Golgi apyrase: SPSK_07107.
  ADP-ribose => D-Ribose 5-phosphate. ADP-ribose + H2O <=> AMP + D-Ribose 5-phosphate (R01054, EC 3.6.1.13, 3.6.1.-). Catalysed by ADP-ribose diphosphatase: SPSK_02706, SPSK_09764.
  alpha-D-Ribose 1-phosphate <=> D-Ribose 5-phosphate (R01057, EC 5.4.2.2). Catalysed by phosphoglucomutase: SPSK_08927.
  XTP => Xanthosine 5'-phosphate. XTP + H2O <=> Xanthosine 5'-phosphate + Diphosphate (R02720, EC 3.6.1.66). Catalysed by XTP/dITP diphosphohydrolase: SPSK_05570.
  dIDP <=> dITP. ATP + dIDP <=> ADP + dITP (R03530, EC 2.7.4.6). Catalysed by nucleoside-diphosphate kinase: SPSK_09346.
  dITP => 2'-Deoxyinosine 5'-phosphate. dITP + H2O <=> 2'-Deoxyinosine 5'-phosphate + Diphosphate (R03531, EC 3.6.1.66). Catalysed by XTP/dITP diphosphohydrolase: SPSK_05570.
  3'-AMP => Adenosine. 3'-AMP + H2O <=> Adenosine + Orthophosphate (R01562, EC 3.1.3.6). Catalysed by 5'/3'-nucleotidase: SPSK_07579.
  Guanosine 3'-phosphate => Guanosine. Guanosine 3'-phosphate + H2O <=> Guanosine + Orthophosphate (R02148, EC 3.1.3.6). Catalysed by 5'/3'-nucleotidase: SPSK_07579.
  Sulfate => Adenylyl sulfate. ATP + Sulfate <=> Diphosphate + Adenylyl sulfate (R00529, EC 2.7.7.4). Catalysed by sulfate adenylyltransferase: SPSK_06164.
  Adenylyl sulfate => 3'-Phosphoadenylyl sulfate. ATP + Adenylyl sulfate <=> ADP + 3'-Phosphoadenylyl sulfate (R00509, EC 2.7.1.25). Catalysed by adenylylsulfate kinase: SPSK_03576.
  Adenylyl sulfate => P1,P4-Bis(5'-adenosyl)tetraphosphate. Adenylyl sulfate + ATP <=> Sulfate + P1,P4-Bis(5'-adenosyl)tetraphosphate (R01618, EC 2.7.7.53). Catalysed by sulfate adenylyltransferase (ADP) / ATP adenylyltransferase: SPSK_01191.

[Modules complete in this genome]
  De novo purine biosynthesis, PRPP + glutamine => IMP (M00048)
  Adenine ribonucleotide biosynthesis, IMP => ADP,ATP (M00049)
  Guanine ribonucleotide biosynthesis, IMP => GDP,GTP (M00050)
  Deoxyribonucleotide biosynthesis, ADP/GDP/CDP/UDP => dATP/dGTP/dCTP/dUTP (M00053)
  PRPP biosynthesis, ribose-5P => PRPP (M00005)
